L-arginine biosynthesis in Wenzhouxiangella marina

Class: Amino-acid biosynthesis. Proteins placed by automatic annotation (unreviewed entries).

Sub-pathway: N(2)-acetyl-L-ornithine from L-glutamate
Step 2 of 4: acetylglutamate kinase (EC 2.7.2.8). Genes: WM2015_187 (A0A0K0XSH3)
  N-acetyl-L-glutamate + ATP = N-acetyl-L-glutamyl 5-phosphate + ADP [RHEA:14629]
Step 3 of 4: N-acetyl-gamma-glutamyl-phosphate reductase (EC 1.2.1.38). Genes: argC (WM2015_188, A0A0K0XSH9)
  N-acetyl-L-glutamate 5-semialdehyde + phosphate + NADP(+) = N-acetyl-L-glutamyl 5-phosphate + NADPH + H(+) [RHEA:21588]
Step 4 of 4: acetylornithine transaminase (EC 2.6.1.11). Genes: argD (WM2015_1282, A0A0K0XVG1)
  N(2)-acetyl-L-ornithine + 2-oxoglutarate = N-acetyl-L-glutamate 5-semialdehyde + L-glutamate [RHEA:18049]

Sub-pathway: carbamoyl phosphate from bicarbonate
Step 1 of 1: carbamoyl-phosphate synthase (glutamine-hydrolyzing) (EC 6.3.5.5). Genes: carA (WM2015_1544, A0A0K0XW32)
  hydrogencarbonate + L-glutamine + 2 ATP + H2O = carbamoyl phosphate + L-glutamate + 2 ADP + phosphate + 2 H(+) [RHEA:18633]
  L-glutamine + H2O = L-glutamate + NH4(+) [RHEA:15889]
Step 1 of 1: carbamoyl-phosphate synthase (glutamine-hydrolyzing) (EC 6.3.5.5); carbamoyl-phosphate synthase (ammonia) (EC 6.3.4.16). Genes: carB (WM2015_1545, A0A0K0XW65)
  hydrogencarbonate + L-glutamine + 2 ATP + H2O = carbamoyl phosphate + L-glutamate + 2 ADP + phosphate + 2 H(+) [RHEA:18633]
  hydrogencarbonate + NH4(+) + 2 ATP = carbamoyl phosphate + 2 ADP + phosphate + 2 H(+) [RHEA:18029]

Sub-pathway: L-arginine from L-ornithine and carbamoyl phosphate
Step 3 of 3: argininosuccinate lyase (EC 4.3.2.1). Genes: argH (WM2015_189, A0A0K0XSB7)
  2-(N(omega)-L-arginino)succinate = fumarate + L-arginine [RHEA:24020]

Not placed at a step:
Member: N-acetylornithine carbamoyltransferase (EC 2.1.3.9). Genes: argF' (WM2015_184, A0A0K0XSB1)
  N(2)-acetyl-L-ornithine + carbamoyl phosphate = N(2)-acetyl-L-citrulline + phosphate + H(+) [RHEA:18609]
Member. Genes: argE' (WM2015_186, A0A0K0XSE1)
  N(2)-acetyl-L-citrulline + H2O = L-citrulline + acetate [RHEA:61092]
Other members. Genes: WM2015_185 (A0A0K0XS83)
